Organism: Chryseobacterium piscium. Proteins placed by automatic annotation (unreviewed entries).

Member: UDP-3-O-(3-hydroxymyristoyl)glucosamine N-acyltransferase (EC 2.3.1.191). Genes: lpxD (DRF62_06550, A0A3D9BQ11)
  a UDP-3-O-[(3R)-3-hydroxyacyl]-alpha-D-glucosamine + a (3R)-hydroxyacyl-[ACP] = a UDP-2-N,3-O-bis[(3R)-3-hydroxyacyl]-alpha-D-glucosamine + holo-[ACP] + H(+) [RHEA:53836]

Pathway: LPS lipid A biosynthesis (bacterial outer membrane biogenesis) in Chryseobacterium piscium.
